Aminosugar metabolism in Subdoligranulum variabile DSM 15176
Subsystem of AGORA2 Subdoligranulum variabile DSM 15176, a genome-scale metabolic model of Subdoligranulum variabile DSM 15176, version 2.01. It holds 13 reactions and 40 genes.

reaction | equation | compartment | EC | gene rule | PMID
Hexosaminidase | N,N-diacetylchitobiose + H2O ⇌ 2 N-acetyl-D-glucosamine | cytosol | 3.2.1.52 | 411471.5.peg.1056 or 411471.5.peg.4229 | -
N-Acetylglucosamine Kinase | N-acetyl-D-glucosamine + ATP → N-acetyl-D-glucosamine 6-phosphate(2-) + ADP + H+ | cytosol | 2.7.1.59 | - | -
N-Acetylglucosamine-6-Phosphate Deacetylase | N-acetyl-D-glucosamine 6-phosphate(2-) + H2O → Acetate + D-Glucosamine 6-phosphate | cytosol | 3.5.1.25 | 411471.5.peg.1467 or 411471.5.peg.1900 or 411471.5.peg.4520 or 411471.5.peg.4957 | -
Glucosamine-6-Phosphate Deaminase | D-Glucosamine 6-phosphate + H2O → D-Fructose 6-phosphate + Ammonium | cytosol | 3.5.99.6 | 411471.5.peg.1466 or 411471.5.peg.1899 or 411471.5.peg.4519 or 411471.5.peg.4956 | -
Glutamine-Fructose-6-Phosphate Transaminase | D-Fructose 6-phosphate + L-glutamine → D-Glucosamine 6-phosphate + L-glutamate | cytosol | 2.6.1.16 | 411471.5.peg.376 or 411471.5.peg.4051 | -
UDP-N-Acetylglucosamine Diphosphorylase | N-Acetyl-D-glucosamine 1-phosphate + H+ + UTP → Diphosphate + UDP-N-acetyl-alpha-D-glucosamine(2-) | cytosol | 2.7.7.23 | 411471.5.peg.1364 or 411471.5.peg.4417 | -
UDP-N-acetylglucosamine 2-epimerase | UDP-N-acetyl-alpha-D-glucosamine(2-) ⇌ UDP-N-acetyl-D-mannosamine | cytosol | 5.1.3.14 | 411471.5.peg.1227 or 411471.5.peg.1552 or 411471.5.peg.2910 or 411471.5.peg.4300 or 411471.5.peg.4605 or 411471.5.peg.5259 | -
beta-1,4-N-acetylmannosaminyltransferase | UDP-N-acetyl-D-mannosamine + Undecaprenyl diphospho N-acetyl-glucosamine ⇌ N-Acetyl-beta-D-mannosaminyl-1,4-N-acetyl-D- glucosaminyldiphosphoundecaprenol + H+ + UDP | cytosol | 2.4.1.187 | 411471.5.peg.4991 or 411471.5.peg.878 | -
UDP-N-acetyl-D-glucosamine 2-epimerase (Hydrolysis) | H2O + UDP-N-acetyl-alpha-D-glucosamine(2-) ⇌ N-acetyl-D-mannosamine + H+ + UDP | cytosol | 3.2.1.183, 5.1.3.14, 5.1.3.7 | 411471.5.peg.1227 or 411471.5.peg.1552 or 411471.5.peg.2910 or 411471.5.peg.4300 or 411471.5.peg.4605 or 411471.5.peg.5259 | -
N-acetylneuraminate synthase | N-acetyl-D-mannosamine + H2O + Phosphoenolpyruvate → N-acetylneuraminate + phosphate | cytosol | 2.5.1.56, 4.1.3.19 | 411471.5.peg.1551 or 411471.5.peg.4604 | -
UDP-N-Acetylglucosamine 4-Epimerase | UDP-N-acetyl-alpha-D-glucosamine(2-) ⇌ UDP-N-acetyl-D-galactosamine(2-) | cytosol | 5.1.3.7 | 411471.5.peg.1840 or 411471.5.peg.2171 or 411471.5.peg.3779 or 411471.5.peg.4824 or 411471.5.peg.5061 or 411471.5.peg.5111 or 411471.5.peg.5694 or 411471.5.peg.651 or 411471.5.peg.82 or 411471.5.peg.937 | -
UDP-N-acetylglucosamine 1-carboxyvinyltransferase (EC 2.5.1.7) | Phosphoenolpyruvate + UDP-N-acetyl-alpha-D-glucosamine(2-) ⇌ phosphate + UDP-N-acetyl-3-O-(1-carboxyvinyl)-D-glucosamine | cytosol | 2.5.1.7 | 411471.5.peg.1167 or 411471.5.peg.401 or 411471.5.peg.4026 or 411471.5.peg.4121 | -
UDPgalactopyranose mutase | UDP-D-galactose(2-) → UDP-D-galacto-1,4-furanose | cytosol | 5.4.99.9 | 411471.5.peg.2674 or 411471.5.peg.3412 | -

Genes: 411471.5.peg.1551, 411471.5.peg.4604, 411471.5.peg.1467, 411471.5.peg.1900, 411471.5.peg.4520, 411471.5.peg.4957, 411471.5.peg.1056, 411471.5.peg.4229, 411471.5.peg.1466, 411471.5.peg.1899, 411471.5.peg.4519, 411471.5.peg.4956, 411471.5.peg.376, 411471.5.peg.4051, 411471.5.peg.4991, 411471.5.peg.878, 411471.5.peg.1227, 411471.5.peg.1552, 411471.5.peg.2910, 411471.5.peg.4300, 411471.5.peg.4605, 411471.5.peg.5259, 411471.5.peg.1840, 411471.5.peg.2171, 411471.5.peg.3779, 411471.5.peg.4824, 411471.5.peg.5061, 411471.5.peg.5111, 411471.5.peg.5694, 411471.5.peg.651, 411471.5.peg.82, 411471.5.peg.937, 411471.5.peg.1167, 411471.5.peg.401, 411471.5.peg.4026, 411471.5.peg.4121, 411471.5.peg.1364, 411471.5.peg.4417, 411471.5.peg.2674, 411471.5.peg.3412